Organism: Capsicum annuum
Source: MapMan bin assignment (PLAZA 5.0)

Genes assigned to this bin (1):
- CAN.G473.94

MapMan bin: Cell cycle organisation > mitosis and meiosis > meiotic recombination > meiotic crossover > FIGL1-FLIP meiotic crossover regulator complex > ATPase component FIGL1
Identifier: 13.3.5.5.5.1
Parent bin: Cell cycle organisation > mitosis and meiosis > meiotic recombination > meiotic crossover > FIGL1-FLIP meiotic crossover regulator complex
